Organism: Listeria monocytogenes 10403S. Proteins placed by automatic annotation (unreviewed entries).

Sub-pathway: menaquinol from 1,4-dihydroxy-2-naphthoate
Step 1 of 2: 1,4-dihydroxy-2-naphthoate polyprenyltransferase (EC 2.5.1.74). Genes: menA (LMRG_01290, A0A0H3GCP0)
  an all-trans-polyprenyl diphosphate + 1,4-dihydroxy-2-naphthoate + H(+) = a 2-demethylmenaquinol + CO2 + diphosphate [RHEA:26478]
Step 2 of 2: demethylmenaquinone methyltransferase (EC 2.1.1.163). Genes: menG (LMRG_01078, A0A0H3GIG4)
  a 2-demethylmenaquinol + S-adenosyl-L-methionine = a menaquinol + S-adenosyl-L-homocysteine + H(+) [RHEA:42640]

Not placed at a step:
Member: o-succinylbenzoate synthase (EC 4.2.1.113). Genes: menC (LMRG_01728, A0A0H3GN95)
  (1R,6R)-6-hydroxy-2-succinyl-cyclohexa-2,4-diene-1-carboxylate = 2-succinylbenzoate + H2O [RHEA:10196]
Member: o-succinylbenzoate--CoA ligase (EC 6.2.1.26). Genes: menE (LMRG_01295, A0A0H3GCN6)
  2-succinylbenzoate + ATP + CoA = 2-succinylbenzoyl-CoA + AMP + diphosphate [RHEA:17009]
Member: 2-succinyl-5-enolpyruvyl-6-hydroxy-3-cyclohexene-1-carboxylic-acid synthase (EC 2.2.1.9). Genes: menD (LMRG_01292, A0A0H3GD77)
  isochorismate + 2-oxoglutarate + H(+) = 5-enolpyruvoyl-6-hydroxy-2-succinyl-cyclohex-3-ene-1-carboxylate + CO2 [RHEA:25593]
Member: 2-succinyl-6-hydroxy-2,4-cyclohexadiene-1-carboxylate synthase (EC 4.2.99.20). Genes: menH (LMRG_01293, A0A0H3GHK5)
  5-enolpyruvoyl-6-hydroxy-2-succinyl-cyclohex-3-ene-1-carboxylate = (1R,6R)-6-hydroxy-2-succinyl-cyclohexa-2,4-diene-1-carboxylate + pyruvate [RHEA:25597]
Member: 1,4-dihydroxy-2-naphthoyl-CoA synthase (EC 4.1.3.36). Genes: menB (LMRG_01294, A0A0H3GGT0)
  2-succinylbenzoyl-CoA + H(+) = 1,4-dihydroxy-2-naphthoyl-CoA + H2O [RHEA:26562]
Other members. Genes: LMRG_02180 (A0A0H3GFD6)

Pathway: menaquinone biosynthesis (quinol/quinone metabolism) in Listeria monocytogenes 10403S.
